Organism: Danio rerio. Proteins placed by automatic annotation (unreviewed entries).

Other members. Genes: lipt2 (A0ACD6B649)

Pathway: protein lipoylation via endogenous pathway (protein modification) in Danio rerio.
